L-homocysteine biosynthesis in Sinorhizobium sojae CCBAU 05684

Class: Amino-acid biosynthesis. Proteins placed by automatic annotation (unreviewed entries).

Sub-pathway: L-homocysteine from S-adenosyl-L-homocysteine
Step 1 of 1: adenosylhomocysteinase (EC 3.13.2.1). Genes: ahcY (SJ05684_c34080, A0A249PFU9)
  S-adenosyl-L-homocysteine + H2O = L-homocysteine + adenosine [RHEA:21708]
